IMP biosynthesis via de novo pathway in Flavobacterium cyanobacteriorum

Class: Purine metabolism. Proteins placed by automatic annotation (unreviewed entries).

Sub-pathway: IMP from 5-formamido-1-(5-phospho-D-ribosyl)imidazole-4-carboxamide
Step 1 of 1: IMP cyclohydrolase (EC 3.5.4.10); phosphoribosylaminoimidazolecarboxamide formyltransferase (EC 2.1.2.3). Genes: purH (CHU92_07715, A0A255ZA53)
  IMP + H2O = 5-formamido-1-(5-phospho-D-ribosyl)imidazole-4-carboxamide [RHEA:18445]
  (6R)-10-formyltetrahydrofolate + 5-amino-1-(5-phospho-beta-D-ribosyl)imidazole-4-carboxamide = 5-formamido-1-(5-phospho-D-ribosyl)imidazole-4-carboxamide + (6S)-5,6,7,8-tetrahydrofolate [RHEA:22192]

Sub-pathway: N(1)-(5-phospho-D-ribosyl)glycinamide from 5-phospho-alpha-D-ribose 1-diphosphate
Step 2 of 2: phosphoribosylamine--glycine ligase (EC 6.3.4.13). Genes: purD (CHU92_12995, A0A255YVR3)
  5-phospho-beta-D-ribosylamine + glycine + ATP = N(1)-(5-phospho-beta-D-ribosyl)glycinamide + ADP + phosphate + H(+) [RHEA:17453]

Sub-pathway: N(2)-formyl-N(1)-(5-phospho-D-ribosyl)glycinamide from N(1)-(5-phospho-D-ribosyl)glycinamide (10-formyl THF route)
Step 1 of 1: phosphoribosylglycinamide formyltransferase 1 (EC 2.1.2.2). Genes: CHU92_05535 (A0A255ZA38)
  N(1)-(5-phospho-beta-D-ribosyl)glycinamide + (6R)-10-formyltetrahydrofolate = N(2)-formyl-N(1)-(5-phospho-beta-D-ribosyl)glycinamide + (6S)-5,6,7,8-tetrahydrofolate + H(+) [RHEA:15053]

Sub-pathway: 5-amino-1-(5-phospho-D-ribosyl)imidazole from N(2)-formyl-N(1)-(5-phospho-D-ribosyl)glycinamide
Step 1 of 2: phosphoribosylformylglycinamidine synthase (EC 6.3.5.3). Genes: purL (CHU92_10810, A0A255Z206)
  N(2)-formyl-N(1)-(5-phospho-beta-D-ribosyl)glycinamide + L-glutamine + ATP + H2O = 2-formamido-N(1)-(5-O-phospho-beta-D-ribosyl)acetamidine + L-glutamate + ADP + phosphate + H(+) [RHEA:17129]
Step 2 of 2: phosphoribosylformylglycinamidine cyclo-ligase (EC 6.3.3.1). Genes: CHU92_06740 (A0A255ZBT7)
  2-formamido-N(1)-(5-O-phospho-beta-D-ribosyl)acetamidine + ATP = 5-amino-1-(5-phospho-beta-D-ribosyl)imidazole + ADP + phosphate + H(+) [RHEA:23032]

Sub-pathway: 5-amino-1-(5-phospho-D-ribosyl)imidazole-4-carboxylate from 5-amino-1-(5-phospho-D-ribosyl)imidazole (N5-CAIR route)
Step 1 of 2: 5-(carboxyamino)imidazole ribonucleotide synthase (EC 6.3.4.18). Genes: purK (CHU92_10560, A0A255Z2I6)
  5-amino-1-(5-phospho-beta-D-ribosyl)imidazole + hydrogencarbonate + ATP = 5-carboxyamino-1-(5-phospho-D-ribosyl)imidazole + ADP + phosphate + 2 H(+) [RHEA:19317]
Step 2 of 2: 5-(carboxyamino)imidazole ribonucleotide mutase (EC 5.4.99.18). Genes: purE (CHU92_10565, A0A255Z2K4)
  5-carboxyamino-1-(5-phospho-D-ribosyl)imidazole + H(+) = 5-amino-1-(5-phospho-D-ribosyl)imidazole-4-carboxylate [RHEA:13193]

Sub-pathway: 5-amino-1-(5-phospho-D-ribosyl)imidazole-4-carboxamide from 5-amino-1-(5-phospho-D-ribosyl)imidazole-4-carboxylate
Step 1 of 2: phosphoribosylaminoimidazolesuccinocarboxamide synthase (EC 6.3.2.6). Genes: purC (CHU92_08120, A0A255Z9J3)
  5-amino-1-(5-phospho-D-ribosyl)imidazole-4-carboxylate + L-aspartate + ATP = (2S)-2-[5-amino-1-(5-phospho-beta-D-ribosyl)imidazole-4-carboxamido]succinate + ADP + phosphate + 2 H(+) [RHEA:22628]
Step 2 of 2: adenylosuccinate lyase (EC 4.3.2.2). Genes: CHU92_06770 (A0A255Z919)
  N(6)-(1,2-dicarboxyethyl)-AMP = fumarate + AMP [RHEA:16853]
  (2S)-2-[5-amino-1-(5-phospho-beta-D-ribosyl)imidazole-4-carboxamido]succinate = 5-amino-1-(5-phospho-beta-D-ribosyl)imidazole-4-carboxamide + fumarate [RHEA:23920]
